A KEGG organism pathway
Organism: Cytobacillus spongiae (Prokaryotes > Bacteria > Bacilli > Cytobacillus)
Projected from a reference pathway through KEGG orthologs, so not all of it need apply to this organism.

Interactions and regulation (reference wiring, genes placed by orthology)
- ptsP activates LS684_07100 [ptsH] by phosphorylation.
- LS684_07100 [ptsH] activates treP, the complex of LS684_17110 [celB] + LS684_17115 [celA] + LS684_17125 [celC] and ptsG by phosphorylation.
- ptsG is linked to D-Glucose 6-phosphate (relation type not given).
- treP is linked to alpha,alpha'-Trehalose 6-phosphate (relation type not given).
- The complex of LS684_17110 [celB] + LS684_17115 [celA] + LS684_17125 [celC] is linked to N,N'-Diacetylchitobiose 6'-phosphate/6-Phospho-beta-D-glucosyl-(1,4)-D-glucose (relation type not given).
- LS684_07100 [ptsH] activates LS684_11905 [fruA] by phosphorylation.
- pfkB is linked to beta-D-Fructose 1,6-bisphosphate (relation type not given).
- D-Glucose/D-Glucoside is linked to ptsG (relation type not given).
- alpha,alpha-Trehalose is linked to treP (relation type not given).
- Cellobiose/Chitobiose is linked to the complex of LS684_17110 [celB] + LS684_17115 [celA] + LS684_17125 [celC] (relation type not given).

Genes
- ptsP (LS684_07105): phosphoenolpyruvate--protein phosphotransferase [K08483; EC 2.7.3.9]
- LS684_07100: phosphocarrier protein HPr [K02784]
- ptsG (LS684_02205): glucose-specific PTS transporter subunit IIBC [K20118; EC 2.7.1.199]
- treP (LS684_13870): PTS system trehalose-specific EIIBC component [K02819; EC 2.7.1.201]
- LS684_17125: PTS lactose/cellobiose transporter subunit IIA [K02759; EC 2.7.1.196, 2.7.1.205]
- LS684_17115: PTS sugar transporter subunit IIB [K02760; EC 2.7.1.196, 2.7.1.205]
- LS684_17110: PTS sugar transporter subunit IIC [K02761]
- LS684_11905: fructose-specific PTS transporter subunit EIIC [K02770; EC 2.7.1.202]
- pfkB (LS684_11910): 1-phosphofructokinase [K00882; EC 2.7.1.56]

This pathway is Phosphotransferase system (PTS) - Cytobacillus spongiae.
KEGG pathway cspg02060
Class: Environmental Information Processing > Membrane transport
